One subsystem of EMBL GEMs Salimicrobium jeotgali MJ3, a genome-scale metabolic model of Salimicrobium jeotgali MJ3: 7 reactions and 8 genes.
The model file names no subsystems; reactions are grouped by the subsystem or pathway that their identifiers have in BiGG, VMH, KEGG or MetaCyc, so a group may be only a fragment of its pathway.

1. 3-hydroxyacyl-CoA dehydratase (3-hydroxyisobutyryl-CoA) (mitochondria), EC 4.2.1.17
   H2O + 2-Methylprop-2-enoyl-CoA => (S)-3-Hydroxyisobutyryl-CoA  (cytosol)

2. 2 Methylprop 2 enoyl CoA  2 Methylbut 2 enoyl CoA, EC 4.2.1.17
   H2O + Trans-2-Methylbut-2-enoyl-CoA <=> (S)-3-Hydroxy-2-methylbutyryl-CoA  (cytosol)
   Genes: WP_008588618.1 or WP_008592409.1

3. 3 hydroxyacyl CoA dehydrogenase  2 Methylacetoacetyl CoA, EC 1.1.1.35
   NAD+ + (S)-3-Hydroxy-2-methylbutyryl-CoA <=> H+ + NADH + 2-Methyl-3-acetoacetyl-CoA  (cytosol)
   Genes: WP_008587184.1

4. 2-Methylacetyl-CoA thiolase, EC 2.3.1.9
   CoA + 2-Methyl-3-acetoacetyl-CoA => Acetyl-CoA + Propanoyl-CoA  (cytosol)
   Genes: WP_008587186.1

5. 2-oxoisovalerate dehydrogenase (acylating; 4-methyl-2-oxopentaoate), EC 1.2.1.25
   4-Methyl-2-oxopentanoate + CoA + NAD+ => CO2 + NADH + Isovaleryl-CoA  (cytosol)
   Genes: WP_008591255.1 and WP_008591257.1 and WP_008591259.1 and WP_008591262.1

6. 2-oxoisovalerate dehydrogenase (acylating; 3-methyl-2-oxobutanoate), EC 1.2.1.25
   3-Methyl-2-oxobutanoate + CoA + NAD+ => CO2 + NADH + Isobutyryl-CoA  (cytosol)
   Genes: WP_008591255.1 and WP_008591257.1 and WP_008591259.1 and WP_008591262.1

7. 2-oxoisovalerate dehydrogenase (acylating; 3-methyl-2-oxopentanoate), EC 1.2.1.25
   (S)-3-Methyl-2-oxopentanoate + CoA + NAD+ => CO2 + NADH + 2-Methylbutanoyl-CoA  (cytosol)
   Genes: WP_008591255.1 and WP_008591257.1 and WP_008591259.1 and WP_008591262.1

Subsystem: Valine, leucine and isoleucine degradation